Organism: Halomarina sp. BCD28, genome GCF_024227715.1 (Euryarchaeota); 12 of 24 orthologous groups of one pathway present.

- CysG, Uroporphyrinogen-III C-methyltransferase (COG0007; EC 2.1.1.107): NKG96_RS00065 (WP_254536404.1, 268 aa)
- CobL, Precorrin-6B methylase 2 (COG2242; EC 2.1.1.132): NKG96_RS14835 (WP_254535917.1, 272 aa), NKG96_RS18585 (WP_254538277.1, 279 aa)
- CobB, Cobyrinic acid a,c-diamide synthase (COG1797; EC 6.3.5.9;EC6.3.5.11): NKG96_RS02865 (WP_254536947.1, 434 aa)
- BtuR, ATP:corrinoid adenosyltransferase (COG2109; EC 2.5.1.17): NKG96_RS02805 (WP_254536936.1, 231 aa)
- PduO, Cob(II)alamin adenosyltransferase (COG2096; EC 2.5.1.17): NKG96_RS12505 (WP_254535285.1, 177 aa)
- CobQ, Cobyric acid synthase (COG1492; EC 6.3.5.10): NKG96_RS02815 (WP_254536938.1, 518 aa)
- CbiB, Cobalamin biosynthesis protein CobD/CbiB (COG1270; EC 6.3.1.10): NKG96_RS02825 (WP_254536940.1, 303 aa)
- CobY, GTP:adenosylcobinamide-phosphate guanylyltransferase (COG2266; EC 2.7.7.62): NKG96_RS02835 (WP_254538108.1, 188 aa)
- CobS, Cobalamin synthase CobS (adenosylcobinamide-GDP ribazoletransferase) (COG0368; EC 2.7.8.26): NKG96_RS02830 (WP_254536941.1, 272 aa)
- SirB, Sirohydrochlorin ferrochelatase (COG2138; EC 4.99.1.3): NKG96_RS07560 (WP_254537921.1, 290 aa)
- CobT, NaMN:DMB phosphoribosyltransferase (COG2038; EC 2.4.2.21): NKG96_RS02840 (WP_254536942.1, 332 aa)
- CbiZ, Adenosylcobinamide hydrolase (COG1865; EC 3.5.1.90): NKG96_RS02850 (WP_254536944.1, 233 aa)
Not found in this genome: CobF (COG2243), CobJ (COG1010), CobM (COG2875), CobK (COG2099), CobL (COG2241), CobH (COG2082), CobN (COG1429), CobT2 (COG4547), CobU (COG2087), CbiK (COG4822), CbiG (COG2073), CbiD (COG1903)

Pathway or system: Cobalamine/B12 biosynthesis.
